Glycerol degradation via glycerol kinase pathway in Acinetobacter stercoris

Class: Polyol metabolism. Proteins placed by automatic annotation (unreviewed entries).

Sub-pathway: sn-glycerol 3-phosphate from glycerol
Step 1 of 1: glycerol kinase (EC 2.7.1.30). Genes: glpK (KPC_2333, A0A2U3N0K7)
  glycerol + ATP = sn-glycerol 3-phosphate + ADP + H(+) [RHEA:21644]
